# CD96
Organism: Bos taurus
Protein name: T-cell surface protein tactile

Receptors in cell-cell communication lists:
1. IGSF23: listed by ConnectomeDB2025; inferred from the human pair; PMID 17971293
2. NECTIN1: listed by ConnectomeDB2025; inferred from the human pair; PMID 30759143